L-valine biosynthesis in Flavihumibacter solisilvae

Class: Amino-acid biosynthesis. Proteins placed by automatic annotation (unreviewed entries).

Sub-pathway: L-valine from pyruvate
Step 1 of 4: acetolactate synthase (EC 2.2.1.6). Genes: OI18_05345 (A0A0C1L6A5), OI18_05340 (A0A0C1L7U1)
  2 pyruvate + H(+) = (2S)-2-acetolactate + CO2 [RHEA:25249]
Step 3 of 4: dihydroxy-acid dehydratase (EC 4.2.1.9). Genes: ilvD (OI18_05350, A0A0C1LJW6)
  (2R,3R)-2,3-dihydroxy-3-methylpentanoate = (S)-3-methyl-2-oxopentanoate + H2O [RHEA:27694]
  (2R)-2,3-dihydroxy-3-methylbutanoate = 3-methyl-2-oxobutanoate + H2O [RHEA:24809]
Step 4 of 4: branched-chain-amino-acid transaminase (EC 2.6.1.42). Genes: OI18_19720 (A0A0C1LBT6)
  L-leucine + 2-oxoglutarate = 4-methyl-2-oxopentanoate + L-glutamate [RHEA:18321]
  L-isoleucine + 2-oxoglutarate = (S)-3-methyl-2-oxopentanoate + L-glutamate [RHEA:24801]
  L-valine + 2-oxoglutarate = 3-methyl-2-oxobutanoate + L-glutamate [RHEA:24813]
Step 4 of 4: branched-chain-amino-acid transaminase (EC 2.6.1.42). Genes: ilvE (OI18_05355, A0A0C1IYW1)
  L-leucine + 2-oxoglutarate = 4-methyl-2-oxopentanoate + L-glutamate [RHEA:18321]
  L-valine + 2-oxoglutarate = 3-methyl-2-oxobutanoate + L-glutamate [RHEA:24813]
  L-isoleucine + 2-oxoglutarate = (S)-3-methyl-2-oxopentanoate + L-glutamate [RHEA:24801]

Not placed at a step:
Other members. Genes: OI18_05335 (A0A0C1IN51)
